EMBL GEMs Hyphomonas johnsonii MHS 2: Methionine Metabolism
Organism: Hyphomonas johnsonii MHS 2
16 reactions and 12 genes.
The model file names no subsystems; reactions are grouped by the subsystem or pathway that their identifiers have in BiGG, VMH, KEGG or MetaCyc, so a group may be only a fragment of its pathway.

reaction | equation | compartment | EC | gene rule | PMID
Adenosylhomocysteinase | S-Adenosyl-L-homocysteine + H2O ⇌ Adenosine + L-Homocysteine | cytosol | 3.3.1.1 | WP_035619207.1 | -
Methionine synthase | 5-Methyltetrahydrofolate + L-Homocysteine → H+ + L-Methionine + 5,6,7,8-Tetrahydrofolate | cytosol | 2.1.1.13 | WP_051618139.1 | -
Methionine adenosyltransferase | ATP + H2O + L-Methionine → S-Adenosyl-L-methionine + Phosphate + Diphosphate | cytosol | 2.5.1.6 | WP_035619201.1 | -
Methionine g lyase | H2O + L-Methionine → 2-Oxobutanoate + Ammonium + Methanethiol | cytosol | 4.4.1.11 | WP_035617556.1 | -
Methionine oxidation (spontaneous) | Hydrogen peroxide + L-Methionine → H2O + L-Methionine Sulfoxide | cytosol | - | none (spontaneous) | -
L-methionine-S-oxide reductase | L-Methionine Sulfoxide + Reduced thioredoxin → H2O + L-Methionine + Oxidized thioredoxin | cytosol | 1.8.4.14 | WP_035614791.1 and WP_035616270.1 | -
Methionine oxidation 2 (spontaneous) | Hydrogen peroxide + L-Methionine → H2O + L-methionine-R-sulfoxide | cytosol | - | none (spontaneous) | -
L-methionine-R-sulfoxide reductase | L-methionine-R-sulfoxide + Reduced thioredoxin → H2O + L-Methionine + Oxidized thioredoxin | cytosol | 1.8.4.14 | WP_035612790.1 or (WP_035612790.1 and WP_035614791.1) | -
METS | 5-Methyltetrahydrofolate + L-Homocysteine → L-Methionine + 5,6,7,8-Tetrahydrofolate | cytosol | 2.1.1.13 | WP_051618139.1 | -
Homoserine O trans acetylase | Acetyl-CoA + L-Homoserine ⇌ CoA + O Acetyl L homoserine | cytosol | 2.3.1.31 | WP_035616612.1 or WP_035616910.1 | -
O acetylhomoserine  thiol  lyase | Hydrogen sulfide + O Acetyl L homoserine → Acetate + H+ + L-Homocysteine | cytosol | 2.5.1.49 | WP_035616910.1 | -
Homoserine O-succinyltransferase | L-Homoserine + Succinyl-CoA → CoA + O-Succinyl-L-homoserine | cytosol | 2.3.1.46 | WP_035616612.1 | -
O-succinylhomoserine lyase (L-cysteine) | L-Cysteine + O-Succinyl-L-homoserine → L-Cystathionine + H+ + Succinate | cytosol | 2.5.1.48 | WP_035616910.1 or (WP_035613638.1 and WP_035619320.1) | -
Cystathionine b-lyase | L-Cystathionine + H2O → L-Homocysteine + Ammonium + Pyruvate | cytosol | 4.4.1.8 | WP_035613173.1 | -
O-succinylhomoserine lyase (H2S) | Hydrogen sulfide + O-Succinyl-L-homoserine → H+ + L-Homocysteine + Succinate | cytosol | 2.5.1.48 | WP_035616910.1 | -
O succinylhomoserine lyase  elimination   reversible | H2O + O-Succinyl-L-homoserine → 2-Oxobutanoate + H+ + Ammonium + Succinate | cytosol | 4.2.99.9 | WP_035613638.1 and WP_035619320.1 | -

Genes: WP_035619207.1, WP_035616910.1, WP_035613173.1, WP_035616612.1, WP_035619201.1, WP_035617556.1, WP_051618139.1, WP_035614791.1, WP_035616270.1, WP_035612790.1, WP_035613638.1, WP_035619320.1